Organism: Lupinus albus
Source: MapMan bin assignment (PLAZA 5.0)

Genes assigned to this bin (4):
Lalb_Chr00c01g0403861 Lalb_Chr08g0237351 Lalb_Chr12g0202331 Lalb_Chr22g0360201

MapMan bin: Cell wall organisation > cutin and suberin > alkyl-hydrocinnamate biosynthesis > feruroyl-coenzyme A transferase
Identifier: 21.9.2.1
Parent bin: Cell wall organisation > cutin and suberin > alkyl-hydrocinnamate biosynthesis
